Amyotrophic lateral sclerosis - Artibeus jamaicensis (Jamaican fruit-eating bat)
KEGG pathway ajm05014
Organism: Artibeus jamaicensis (Jamaican fruit-eating bat) (Eukaryotes > Animals > Mammals > Chiroptera)
Derived from the reference map by orthology, which does not show that the pathway is active here.
Class: Human Diseases > Neurodegenerative disease

Amyotrophic lateral sclerosis (ALS) is a neurodegenerative disorder characterized by a progressive degeneration of motor neurons in the brain and spinal cord. In 90% of patients, ALS is sporadic, with no clear genetic linkage. On the other hand, the remaining 10% of cases show familial inheritance, with mutations in SOD1, TDP43(TARDBP), FUS, or C9orf72 genes being the most frequent causes. In spite of such difference, familial ALS and sporadic ALS have similarities in their pathological features. Proposed disease mechanisms contributing to motor neuron degeneration in ALS are: impaired proteostasis, aberrant RNA processing, mitochondrial disfunction and oxidative stress, microglia activation, and axonal dysfunction.

Interactions and regulation (reference wiring, genes placed by orthology)
* APAF1 activates CASP9.
* CASP9 activates CASP3.
* CASP1 activates BID.
* TARDBP inhibits ND1 group (ND1, ND2, ND3, ND4, ND4L, ND5, ND6, NDUFV1, NDUFV2, NDUFV3, NDUFA1, NDUFA2, NDUFA3, COXFA4L2, COXFA4, NDUFA5, NDUFA6, NDUFA7, NDUFA8, NDUFA9, NDUFA10, NDUFAB1, NDUFA11, NDUFA12, NDUFA13, NDUFB1, NDUFB2, NDUFB3, NDUFB4, NDUFB5, NDUFB6, NDUFB7, NDUFB8, NDUFB9, NDUFB10, NDUFB11, NDUFS1, NDUFS2, NDUFS3, NDUFS4, NDUFS5, NDUFS6, NDUFS7, NDUFS8, NDUFC1, NDUFC2, 119047858 [NDUFV1], 119062765 [NDUFV1], 119058578 [NDUFA3], 119047844 [NDUFA5], 119058701 [NDUFA7], 119046884 [NDUFA9], 119062380 [NDUFAB1], 119054436 [NDUFB4], 119057225 [NDUFB10], 119049214 [NDUFS1], 119038933 [NDUFS2], 119043734 [NDUFS7]).
* BCL2L1 has lost its interaction with 119035254 [CYC]/119035643 [CYC]/119045636 [CYC].
* 119035254 [CYC]/119035643 [CYC]/119045636 [CYC] activates CASP9.
* BAX indirectly activates 119035254 [CYC]/119035643 [CYC]/119045636 [CYC].
* BAD indirectly activates 119035254 [CYC]/119035643 [CYC]/119045636 [CYC].
* BCL2 binds SOD1/119036390 [SOD1].
* SOD1/119036390 [SOD1] activates Superoxide/Hydrogen peroxide/Peroxynitrite.
* SOD1/119036390 [SOD1] inhibits BCL2, TOMM40/TOMM40L and VDAC1.
* SOD1/119036390 [SOD1] indirectly inhibits SDHA group (SDHA, SDHB, SDHC, SDHD, 119040544 [SDHB]) and COX3 group (COX3, COX1, COX2, COX7A2L, 119047065 [COX4], 119047719 [COX4], 119046558 [COX5A], 119053181 [COX5B], 119055996 [COX5B], 119038030 [COX6A], 119057477 [COX6A], 119044212 [COX6B], 119047669 [COX6B], 119050774 [COX6B], 119051314 [COX6B], 119054176 [COX6B], 119059934 [COX6B], 119065432 [COX6B], 128627592 [COX6B], 119038600 [COX6C], 119049825 [COX7A], 119050898 [COX7A], 119039407 [COX7B], 119039459 [COX7B], 119046078 [COX7B], 119052752 [COX7C], 119065249 [COX7C], 119045463 [COX8]).
* Superoxide/Hydrogen peroxide/Peroxynitrite inhibits SLC1A2.
* BCL2 has lost its interaction with 119035254 [CYC]/119035643 [CYC]/119045636 [CYC].
* ALS2 binds RAC1/119051762 [RAC1].
* ALS2 has lost its interaction with RAB5A/119050791 [RAB5A].
* NOS2 activates Nitric oxide.
* PINK1 activates PRKN.
* The complex of TBK1 + TANK activates SMCR8 by phosphorylation.
* The complex of TBK1 + TANK has lost its interaction with OPTN and SQSTM1.
* SQSTM1 has lost its interaction with MAP1LC3B/MAP1LC3C/MAP1LC3A.
* OPTN has lost its interaction with MAP1LC3B/MAP1LC3C/MAP1LC3A.
* MTOR inhibits the complex of ULK1/ULK2 + ATG13 + RB1CC1 + ATG101 by phosphorylation.
* The complex of C9orf72 + WDR41 + SMCR8 activates RAB8A/RAB39B.
* RAB1A has lost its interaction with C9orf72.
* C9orf72 has lost its interaction with the complex of ULK1/ULK2 + ATG13 + RB1CC1 + ATG101.
* AMBRA1 activates the complex of BECN1/BECN2 + PIK3R4 + NRBF2 + PIK3C3 + ATG14 by phosphorylation.
* The complex of BECN1/BECN2 + PIK3R4 + NRBF2 + PIK3C3 + ATG14 activates 1-Phosphatidyl-1D-myo-inositol 3-phosphate.
* 1-Phosphatidyl-1D-myo-inositol 3-phosphate activates WIPI1/WIPI2.
* ATG2B/ATG2A binds WIPI1/WIPI2.
* SOD1/119036390 [SOD1] inhibits the complex of PSMA6 group (PSMA6, PSMA2, PSMA4, PSMA8, PSMA7, PSMA5, PSMA1, PSMA3, PSMB6, PSMB7, PSMB3, PSMB2, PSMB5, PSMB1, PSMB4, 119056326 [PSMB6]) + PSMC2 group (PSMC2, PSMC1, PSMC4, PSMC6, PSMC3, PSMC5, PSMD2, PSMD1, PSMD3, PSMD9, PSMD12, PSMD11, PSMD6, PSMD7, PSMD13, PSMD4, PSMD14, PSMD8, ADRM1, SEM1, 119053912 [PSMC1], 119042328 [PSMC4], 119057991 [PSMD7], 119057823 [PSMD14], 119062394 [SHFM1]) by phosphorylation.
* SOD1/119036390 [SOD1] has lost its interaction with PPP3CB group (PPP3CB, PPP3CA, PPP3CC, PPP3R1, PPP3R2, 119054181 [PPP3R], 119063034 [PPP3R]).
* SOD1/119036390 [SOD1] inhibits DERL1.
* PPP3CB group has lost its interaction with TARDBP.
* TARDBP indirectly inhibits the complex of PSMA6 group + PSMC2 group.
* The complex of ULK1/ULK2 + ATG13 + ATG101 activates the complex of BECN1/BECN2 + PIK3R4 + NRBF2 + PIK3C3 + ATG14 by phosphorylation.
* NCBP1 binds RNA.
* NXF1/NXF3/119046096 [NXF] binds RNA.
* ALYREF binds RNA.
* NXT2/NXT1 binds RNA.
* SRSF3/SRSF7 binds RNA.
* The complex of PRKN + HDAC6 activates TARDBP by ubiquitination.
* TARDBP has lost its interaction with RNA.
* FUS/119035620 [TLS] has lost its interaction with RNA.
* ATXN2/ATXN2L has lost its interaction with RNA.
* HNRNPA2B1/119053098 [HNRNPA1_3]/128626840 [HNRNPA1_3] has lost its interaction with RNA.
* L-Glutamate activates GRIA1 group (GRIA1, GRIA2, GRIN1, GRIN2A, GRIN2B, GRIN2C, GRIN2D).
* SOD1/119036390 [SOD1] inhibits HSPA5 by phosphorylation.
* HSPA5 inhibits ATF6, ERN1 and EIF2AK3 by phosphorylation.
* ERN1 activates XBP1 and TRAF2.
* TRAF2 activates MAP3K5 and 119060799 [CASP12].
* ATF6 induces expression of DDIT3.
* EIF2AK3 activates EIF2S1/119040976 [EIF2S1].
* EIF2S1/119040976 [EIF2S1] activates ATF4/119045974 [ATF4].
* ATF4/119045974 [ATF4] induces expression of DDIT3.
* CHCHD10 has lost its interaction with TARDBP.
* VAPB inhibits ATF6 by phosphorylation.
* TNF activates TNFRSF1A/TNFRSF1B.
* TNFRSF1A/TNFRSF1B activates DAXX.
* DAXX activates MAP3K5.
* MAP3K5 activates MAP2K3 and MAP2K6 by phosphorylation.
* MAP2K6 activates MAPK14 group (MAPK14, MAPK13, MAPK12, MAPK11) by phosphorylation.
* MAPK14 group phosphorylates NEFL, NEFM and NEFH.
* NEFH inhibits KIF5A group (KIF5A, KIF5B, KIF5C, KLC2, KLC3, KLC4, KLC1).
* NEFM inhibits KIF5A group.
* NEFL inhibits KIF5A group.
* MAP2K3 activates MAPK14 group by phosphorylation.
* NOS1 activates Nitric oxide.
* NRG1/NRG2/NRG3 has lost its interaction with ERBB4.
* Copper activates SOD1/119036390 [SOD1].
* SOD1/119036390 [SOD1] activates Hydrogen peroxide.
* GPX2 group (GPX2, GPX1, GPX8, GPX3, GPX7) activates H2O.
* CAT/119038696 [katE]/119053339 [katE] activates H2O.
* SOD1/119036390 [SOD1] activates Hydroxyl radical.
* Hydroxyl radical inhibits NEFL, NEFM and NEFH.
* SOD1/119036390 [SOD1] inhibits NEFL.
* PRPH binds NEFL, NEFM and NEFH.
* SOD1/119036390 [SOD1] inhibits the complex of HAP1 + DCTN1 group (DCTN1, DCTN2, DCTN3, DCTN4, DCTN5, DCTN6, ACTR1B, ACTR1A, ACTR10) + DNAH7 group (DNAH7, DNAH1, DNAH14, DNAH12, DNAH9, DNAH8, DNAH2, DNAH3, DNAH5, DNAH17, DNAH6, DNAH10, DNAH11, DNALI1, DNAI1, DNAI2, DNAL1, DNAL4, 119057091 [DNAH]).

Genes
* SDHA (119043356): succinate dehydrogenase [ubiquinone] flavoprotein subunit, mitochondrial isoform X1 [K00234; EC 1.3.5.1]
* 119040544: succinate dehydrogenase [ubiquinone] iron-sulfur subunit, mitochondrial-like [K00235; EC 1.3.5.1]
* SDHB (119049945): succinate dehydrogenase [ubiquinone] iron-sulfur subunit, mitochondrial isoform X1 [K00235; EC 1.3.5.1]
* SDHC (119052482): succinate dehydrogenase cytochrome b560 subunit, mitochondrial [K00236]
* SDHD (119056525): succinate dehydrogenase [ubiquinone] cytochrome b small subunit, mitochondrial [K00237]
* 119049098: cytochrome b-c1 complex subunit Rieske, mitochondrial [K00411; EC 7.1.1.8]
* 119049737: cytochrome b-c1 complex subunit Rieske, mitochondrial [K00411; EC 7.1.1.8]
* CYTB (808339): cytochrome b [K00412]
* 119054812: cytochrome c1-2, heme protein, mitochondrial [K00413]
* 119064722: cytochrome c1, heme protein, mitochondrial isoform X1 [K00413]
* 119036682: cytochrome b-c1 complex subunit 1, mitochondrial isoform X1 [K00414]
* 119056044: cytochrome b-c1 complex subunit 2, mitochondrial-like [K00415]
* 119057504: cytochrome b-c1 complex subunit 2, mitochondrial [K00415]
* 119052413: cytochrome b-c1 complex subunit 6, mitochondrial [K00416]
* 119037581: cytochrome b-c1 complex subunit 7 [K00417]
* 119038585: cytochrome b-c1 complex subunit 7 [K00417]
* 119037668: cytochrome b-c1 complex subunit 8 [K00418]
* 119038072: cytochrome b-c1 complex subunit 8-like [K00418]
* 119055148: cytochrome b-c1 complex subunit 9 [K00419]
* 119043944: cytochrome b-c1 complex subunit 10 [K00420]
* GPX2 (119034783): glutathione peroxidase [K00432; EC 1.11.1.9]
* GPX1 (119036698): glutathione peroxidase [K00432; EC 1.11.1.9]
* GPX8 (119049189): glutathione peroxidase [K00432; EC 1.11.1.9]
* GPX3 (119057972): glutathione peroxidase [K00432; EC 1.11.1.9]
* GPX7 (119058863): glutathione peroxidase [K00432; EC 1.11.1.9]
* PIK3C3 (119040502): phosphatidylinositol 3-kinase catalytic subunit type 3 [K00914; EC 2.7.1.137]
* CASP1 (119060758): caspase-1 isoform X1 [K01370; EC 3.4.22.36]
* APAF1 (119060513): apoptotic protease-activating factor 1 isoform X1 [K02084]
* ATP8 (808344): ATP synthase F0 subunit 8 [K02125]
* ATP6 (808334): ATP synthase F0 subunit 6 [K02126]
* ATP5PB (119054530): ATP synthase F(0) complex subunit B1, mitochondrial [K02127]
* ATP5MC2 (119043527): ATP synthase F(0) complex subunit C2, mitochondrial [K02128]
* 119050909: LOW QUALITY PROTEIN: ATP synthase F(0) complex subunit C2, mitochondrial-like [K02128]
* ATP5MC1 (119052667): ATP synthase F(0) complex subunit C1, mitochondrial isoform X1 [K02128]
* ATP5MC3 (119057209): ATP synthase F(0) complex subunit C3, mitochondrial [K02128]
* ATP5PF (119056730): ATP synthase-coupling factor 6, mitochondrial [K02131]
* ATP5F1A (119063661): ATP synthase subunit alpha, mitochondrial [K02132]
* 119038717: ATP synthase subunit beta, mitochondrial [K02133; EC 7.1.2.2]
* ATP5F1B (119040325): ATP synthase subunit beta, mitochondrial [K02133; EC 7.1.2.2]
* 119042966: ATP synthase subunit beta, mitochondrial [K02133; EC 7.1.2.2]
* ATP5F1D (119044111): ATP synthase subunit delta, mitochondrial [K02134]
* 119061345: ATP synthase subunit delta, mitochondrial-like [K02134]
* ATP5F1E (119055371): ATP synthase subunit epsilon, mitochondrial [K02135]
* ATP5F1C (119052971): ATP synthase subunit gamma, mitochondrial isoform X1 [K02136]
* 119056972: ATP synthase subunit gamma, mitochondrial-like [K02136]
* ATP5PO (119035752): ATP synthase subunit O, mitochondrial [K02137]
* ATP5PD (119065275): ATP synthase subunit d, mitochondrial [K02138]
* BAD (119045448): bcl2-associated agonist of cell death isoform X1 [K02158]
* BAX (119037607): apoptosis regulator BAX isoform X1 [K02159]
* BCL2 (119057575): apoptosis regulator Bcl-2 isoform X1 [K02161]
* CASP3 (119036917): caspase-3 [K02187; EC 3.4.22.56]
* COX1 (808340): cytochrome c oxidase subunit I [K02256; EC 7.1.1.9]
* COX2 (808333): cytochrome c oxidase subunit II [K02261]
* COX3 (808342): cytochrome c oxidase subunit III [K02262]
* 119047065: cytochrome c oxidase subunit 4 isoform 1, mitochondrial [K02263]
* 119047719: cytochrome c oxidase subunit 4 isoform 2, mitochondrial [K02263]
* 119046558: cytochrome c oxidase subunit 5A, mitochondrial [K02264]
* 119053181: cytochrome c oxidase subunit 5B, mitochondrial-like [K02265]
* 119055996: cytochrome c oxidase subunit 5B, mitochondrial [K02265]
* 119038030: cytochrome c oxidase subunit 6A2, mitochondrial [K02266]
* 119057477: cytochrome c oxidase subunit 6A1, mitochondrial [K02266]
* 119044212: cytochrome c oxidase subunit 6B1 [K02267]
* 119047669: cytochrome c oxidase subunit 6B1-like [K02267]
* 119050774: cytochrome c oxidase subunit 6B1-like [K02267]
* 119051314: LOW QUALITY PROTEIN: cytochrome c oxidase subunit 6B1-like [K02267]
* 119054176: cytochrome c oxidase subunit 6B2-like [K02267]
* 119059934: cytochrome c oxidase subunit 6B2 [K02267]
* 119065432: cytochrome c oxidase subunit 6B1-like [K02267]
* 128627592: cytochrome c oxidase subunit 6B1-like [K02267]
* 119038600: cytochrome c oxidase subunit 6C [K02268]
* 119049825: cytochrome c oxidase subunit 7A1, mitochondrial isoform X1 [K02270]
* 119050898: cytochrome c oxidase subunit 7A2, mitochondrial [K02270]
* COX7A2L (119061534): cytochrome c oxidase subunit 7A-related protein, mitochondrial [K02270]
* 119039407: cytochrome c oxidase subunit 7B, mitochondrial-like [K02271]
* 119039459: cytochrome c oxidase subunit 7B, mitochondrial [K02271]
* 119046078: cytochrome c oxidase subunit 7B2, mitochondrial-like [K02271]
* 119052752: cytochrome c oxidase subunit 7C, mitochondrial [K02272]
* 119065249: cytochrome c oxidase subunit 7C, mitochondrial-like [K02272]
* 119045463: cytochrome c oxidase subunit 8A, mitochondrial [K02273]
* DAXX (119041193): death domain-associated protein 6 [K02308]
* PSMA1 (119053088): proteasome subunit alpha type-1 [K02725; EC 3.4.25.1]
* PSMA2 (119034617): proteasome subunit alpha type-2 [K02726; EC 3.4.25.1]
* PSMA3 (119045120): proteasome subunit alpha type-3 [K02727; EC 3.4.25.1]
* PSMA4 (119057256): proteasome subunit alpha type-4 [K02728; EC 3.4.25.1]
* PSMA5 (119054563): proteasome subunit alpha type-5 [K02729; EC 3.4.25.1]
* PSMA6 (119042355): proteasome subunit alpha type-6 isoform X1 [K02730; EC 3.4.25.1]
* PSMA8 (119036180): proteasome subunit alpha-type 8 [K02731; EC 3.4.25.1]
* PSMA7 (119055344): proteasome subunit alpha type-7 [K02731; EC 3.4.25.1]
* PSMB1 (119034917): proteasome subunit beta type-1 [K02732; EC 3.4.25.1]
* PSMB2 (119052383): proteasome subunit beta type-2 [K02734; EC 3.4.25.1]
* PSMB3 (119045787): proteasome subunit beta type-3 [K02735; EC 3.4.25.1]
* PSMB4 (119048111): proteasome subunit beta type-4 [K02736; EC 3.4.25.1]
* PSMB5 (119037312): proteasome subunit beta type-5 [K02737; EC 3.4.25.1]
* PSMB6 (119043212): proteasome subunit beta type-6 [K02738; EC 3.4.25.1]
* 119056326: 20S proteasome subunit beta 1 [K02738; EC 3.4.25.1]
* PSMB7 (119062599): proteasome subunit beta type-7 [K02739; EC 3.4.25.1]
* PSMD2 (119056444): 26S proteasome non-ATPase regulatory subunit 2 [K03028]
* PSMD4 (119035018): 26S proteasome non-ATPase regulatory subunit 4 isoform X3 [K03029]
* PSMD14 (119045645): 26S proteasome non-ATPase regulatory subunit 14 [K03030]
* 119057823: 26S proteasome non-ATPase regulatory subunit 14 homolog [K03030]
* PSMD8 (119046729): 26S proteasome non-ATPase regulatory subunit 8 [K03031]
* PSMD1 (119054299): 26S proteasome non-ATPase regulatory subunit 1 [K03032]
* PSMD3 (119045752): 26S proteasome non-ATPase regulatory subunit 3 [K03033]
* PSMD12 (119036277): 26S proteasome non-ATPase regulatory subunit 12 [K03035]
* PSMD11 (119047838): 26S proteasome non-ATPase regulatory subunit 11 [K03036]
* PSMD6 (119042405): 26S proteasome non-ATPase regulatory subunit 6 [K03037]
* 119057991: 26S proteasome non-ATPase regulatory subunit 7 homolog A [K03038]
* PSMD7 (119061931): 26S proteasome non-ATPase regulatory subunit 7 [K03038]
* PSMD13 (119060970): 26S proteasome non-ATPase regulatory subunit 13 [K03039]
* PSMC2 (119065618): 26S proteasome regulatory subunit 7 [K03061]
* PSMC1 (119037883): 26S proteasome regulatory subunit 4 [K03062]
* 119053912: 26S proteasome regulatory subunit 4 homolog A [K03062]
* PSMC4 (119040442): 26S proteasome regulatory subunit 6B [K03063]
* 119042328: 26S proteasome regulatory subunit 6B homolog [K03063]
* PSMC6 (119056989): 26S proteasome regulatory subunit 10B [K03064]
* PSMC3 (119064475): 26S proteasome regulatory subunit 6A [K03065]
* PSMC5 (119036290): 26S proteasome regulatory subunit 8 [K03066]
* TNF (119053704): tumor necrosis factor isoform X1 [K03156]
* TNFRSF1A (119060225): tumor necrosis factor receptor superfamily member 1A isoform X1 [K03158]
* TRAF2 (119036073): TNF receptor-associated factor 2 isoform X1 [K03173; EC 2.3.2.27]
* EIF2S1 (119034800): eukaryotic translation initiation factor 2 subunit 1 [K03237]
* 119040976: eukaryotic translation initiation factor 2 subunit alpha [K03237]
* CAT (119036439): catalase [K03781; EC 1.11.1.6]
* 119038696: catalase-1 [K03781; EC 1.11.1.6]
* 119053339: catalase-like [K03781; EC 1.11.1.6]
* ND1 (808336): NADH dehydrogenase subunit 1 [K03878; EC 7.1.1.2]
* ND2 (808337): NADH dehydrogenase subunit 2 [K03879; EC 7.1.1.2]
* ND3 (808335): NADH dehydrogenase subunit 3 [K03880; EC 7.1.1.2]
* ND4 (808341): NADH dehydrogenase subunit 4 [K03881; EC 7.1.1.2]
* ND4L (808338): NADH dehydrogenase subunit 4L [K03882; EC 7.1.1.2]
* ND5 (808343): NADH dehydrogenase subunit 5 [K03883; EC 7.1.1.2]
* ND6 (808345): NADH dehydrogenase subunit 6 [K03884; EC 7.1.1.2]
* 119049214: NADH-ubiquinone oxidoreductase 75 kDa subunit, mitochondrial-like [K03934; EC 7.1.1.2]
* NDUFS1 (119064342): NADH-ubiquinone oxidoreductase 75 kDa subunit, mitochondrial [K03934; EC 7.1.1.2]
* 119038933: NADH-ubiquinone oxidoreductase 49 kDa subunit-like [K03935; EC 7.1.1.2]
* NDUFS2 (119052562): NADH dehydrogenase [ubiquinone] iron-sulfur protein 2, mitochondrial [K03935; EC 7.1.1.2]
* NDUFS3 (119064429): NADH dehydrogenase [ubiquinone] iron-sulfur protein 3, mitochondrial [K03936; EC 7.1.1.2]
* NDUFS4 (119049168): NADH dehydrogenase [ubiquinone] iron-sulfur protein 4, mitochondrial [K03937]
* NDUFS5 (119052496): NADH dehydrogenase [ubiquinone] iron-sulfur protein 5 [K03938]
* NDUFS6 (119043399): NADH dehydrogenase [ubiquinone] iron-sulfur protein 6, mitochondrial [K03939]
* 119043734: probable NADH dehydrogenase [ubiquinone] iron-sulfur protein 7, mitochondrial [K03940; EC 7.1.1.2]
* NDUFS7 (119044196): NADH dehydrogenase [ubiquinone] iron-sulfur protein 7, mitochondrial isoform X1 [K03940; EC 7.1.1.2]
* NDUFS8 (119041917): NADH dehydrogenase [ubiquinone] iron-sulfur protein 8, mitochondrial [K03941; EC 7.1.1.2]
* NDUFV1 (119041886): NADH dehydrogenase [ubiquinone] flavoprotein 1, mitochondrial [K03942; EC 7.1.1.2]
* 119047858: NADH dehydrogenase [ubiquinone] flavoprotein 1, mitochondrial-like [K03942; EC 7.1.1.2]
* 119062765: NADH dehydrogenase [ubiquinone] flavoprotein 1, mitochondrial [K03942; EC 7.1.1.2]
* NDUFV2 (119047547): NADH dehydrogenase [ubiquinone] flavoprotein 2, mitochondrial [K03943; EC 7.1.1.2]
* NDUFV3 (119048802): NADH dehydrogenase [ubiquinone] flavoprotein 3, mitochondrial isoform X1 [K03944]
* NDUFA1 (119060097): NADH dehydrogenase [ubiquinone] 1 alpha subcomplex subunit 1 [K03945]
* NDUFA2 (119051031): NADH dehydrogenase [ubiquinone] 1 alpha subcomplex subunit 2 [K03946]
* NDUFA3 (119035990): NADH dehydrogenase [ubiquinone] 1 alpha subcomplex subunit 3 [K03947]
* 119058578: NADH dehydrogenase [ubiquinone] 1 alpha subcomplex subunit 3-like [K03947]
* COXFA4L2 (119035650): NADH dehydrogenase [ubiquinone] 1 alpha subcomplex subunit 4-like 2 [K03948]
* COXFA4 (119065356): cytochrome c oxidase subunit NDUFA4 [K03948]
* 119047844: NADH dehydrogenase [ubiquinone] 1 alpha subcomplex subunit 5-like [K03949]
* NDUFA5 (119052577): NADH dehydrogenase [ubiquinone] 1 alpha subcomplex subunit 5 [K03949]
* NDUFA6 (119060175): LOW QUALITY PROTEIN: NADH dehydrogenase [ubiquinone] 1 alpha subcomplex subunit 6 [K03950]
* 119058701: LOW QUALITY PROTEIN: NADH dehydrogenase [ubiquinone] 1 alpha subcomplex subunit 7-like [K03951]
* NDUFA7 (119059324): NADH dehydrogenase [ubiquinone] 1 alpha subcomplex subunit 7 [K03951]
* NDUFA8 (119046902): NADH dehydrogenase [ubiquinone] 1 alpha subcomplex subunit 8 [K03952]
* 119046884: NADH dehydrogenase [ubiquinone] 1 alpha subcomplex subunit 9, mitochondrial-like [K03953]
* NDUFA9 (119054863): NADH dehydrogenase [ubiquinone] 1 alpha subcomplex subunit 9, mitochondrial [K03953]
* NDUFA10 (119061047): NADH dehydrogenase [ubiquinone] 1 alpha subcomplex subunit 10, mitochondrial isoform X1 [K03954]
* NDUFAB1 (119059248): acyl carrier protein, mitochondrial [K03955]
* 119062380: acyl carrier protein, mitochondrial-like [K03955]
* NDUFA11 (119063810): NADH dehydrogenase [ubiquinone] 1 alpha subcomplex subunit 11 [K03956]
* NDUFB1 (119037973): NADH dehydrogenase [ubiquinone] 1 beta subcomplex subunit 1 isoform X1 [K03957]
* NDUFB2 (119044477): NADH dehydrogenase [ubiquinone] 1 beta subcomplex subunit 2, mitochondrial isoform X1 [K03958]
* NDUFB3 (119065520): NADH dehydrogenase [ubiquinone] 1 beta subcomplex subunit 3 [K03959]
* NDUFB4 (119045182): NADH dehydrogenase [ubiquinone] 1 beta subcomplex subunit 4 [K03960]
* 119054436: NADH dehydrogenase [ubiquinone] 1 beta subcomplex subunit 4-like [K03960]
* NDUFB5 (119043023): NADH dehydrogenase [ubiquinone] 1 beta subcomplex subunit 5, mitochondrial isoform X1 [K03961]
* NDUFB6 (119060007): NADH dehydrogenase [ubiquinone] 1 beta subcomplex subunit 6 isoform X1 [K03962]
* NDUFB7 (119049700): NADH dehydrogenase [ubiquinone] 1 beta subcomplex subunit 7 [K03963]
* NDUFB8 (119059659): NADH dehydrogenase [ubiquinone] 1 beta subcomplex subunit 8, mitochondrial [K03964]
* NDUFB9 (119064637): NADH dehydrogenase [ubiquinone] 1 beta subcomplex subunit 9 [K03965]
* 119057225: NADH dehydrogenase [ubiquinone] 1 beta subcomplex subunit 10-B-like [K03966]
* NDUFB10 (119058250): NADH dehydrogenase [ubiquinone] 1 beta subcomplex subunit 10 [K03966]
* NDUFC1 (119034973): NADH dehydrogenase [ubiquinone] 1 subunit C1, mitochondrial [K03967]
* NDUFC2 (119044291): NADH dehydrogenase [ubiquinone] 1 subunit C2 [K03968]
* PPP3CB (119038093): serine/threonine-protein phosphatase 2B catalytic subunit beta isoform isoform X1 [K04348; EC 3.1.3.16]
* PPP3CA (119054082): protein phosphatase 3 catalytic subunit alpha isoform X1 [K04348; EC 3.1.3.16]
* PPP3CC (119054654): serine/threonine-protein phosphatase 2B catalytic subunit gamma isoform isoform X1 [K04348; EC 3.1.3.16]
* 119045974: activating transcription factor of chaperone-like [K04374]
* ATF4 (119060217): cyclic AMP-dependent transcription factor ATF-4 [K04374]
* RAC1 (119041500): ras-related C3 botulinum toxin substrate 1 [K04392]
* 119051762: rho-related BTB domain-containing protein 1-like [K04392]
* CASP9 (119049966): caspase-9 [K04399; EC 3.4.22.62]
* MAP3K5 (119052787): mitogen-activated protein kinase kinase kinase 5 isoform X1 [K04426; EC 2.7.11.25]
* MAP2K3 (119062274): dual specificity mitogen-activated protein kinase kinase 3 [K04432; EC 2.7.12.2]
* MAP2K6 (119036284): dual specificity mitogen-activated protein kinase kinase 6 isoform X1 [K04433; EC 2.7.12.2]
* MAPK14 (119050071): mitogen-activated protein kinase 14 isoform X1 [K04441; EC 2.7.11.24]
* MAPK13 (119050081): mitogen-activated protein kinase 13 isoform X2 [K04441; EC 2.7.11.24]
* MAPK12 (119060490): mitogen-activated protein kinase 12 [K04441; EC 2.7.11.24]
* MAPK11 (119060539): mitogen-activated protein kinase 11 isoform X1 [K04441; EC 2.7.11.24]
* TP53 (119053542): cellular tumor antigen p53 [K04451]
* 119059042: cellular tumor antigen p53-like [K04451]
* DDIT3 (119035664): DNA damage-inducible transcript 3 protein [K04452]
* UBQLN4 (119039769): ubiquilin [K04523]
* 119050152: ubiquilin [K04523]
* UBQLN2 (119055527): ubiquilin [K04523]
* UBQLN1 (119055561): ubiquilin [K04523]
* PRKN (119034893): E3 ubiquitin-protein ligase parkin [K04556; EC 2.3.2.31]
* 119036390: superoxide dismutase [Cu-Zn] 4A [K04565; EC 1.15.1.1]
* SOD1 (119061029): superoxide dismutase [Cu-Zn] [K04565; EC 1.15.1.1]
* CCS (119041895): copper chaperone for superoxide dismutase [K04569]
* BCL2L1 (119047720): bcl-2-like protein 1 [K04570]
* NEFL (119062478): neurofilament light polypeptide [K04572]
* NEFM (119062484): neurofilament medium polypeptide (neurofilament 3) [K04573]
* NEFH (119055130): neurofilament heavy polypeptide [K04574]
* ALS2 (119055267): alsin isoform X1 [K04575]
* HAP1 (119037569): huntingtin-associated protein 1 isoform X1 [K04647]
* DCTN1 (119038365): dynactin subunit 1 isoform X1 [K04648]
* BID (119044372): BH3-interacting domain death agonist [K04726]
* 119060799: caspase 12 [K04741; EC 3.4.22.-]
* ITPR3 (119041225): inositol 1,4,5-trisphosphate receptor type 3 isoform X1 [K04960]
* ERBB4 (119044331): receptor tyrosine-protein kinase erbB-4 isoform X1 [K05085; EC 2.7.10.1]
* TNFRSF1B (119064091): tumor necrosis factor receptor superfamily member 1B [K05141]
* GRIA1 (119057963): glutamate receptor 1 isoform X1 [K05197]
* GRIA2 (119034644): glutamate receptor 2 isoform X1 [K05198]
* GRIN1 (119036136): glutamate receptor ionotropic, NMDA 1 isoform X1 [K05208]
* GRIN2A (119041361): glutamate receptor ionotropic, NMDA 2A isoform X1 [K05209]
* GRIN2B (119042816): glutamate receptor ionotropic, NMDA 2B [K05210]
* GRIN2C (119065316): glutamate receptor ionotropic, NMDA 2C isoform X1 [K05211]
* GRIN2D (119045219): glutamate receptor ionotropic, NMDA 2D [K05212]
* TBK1 (119045546): serine/threonine-protein kinase TBK1 [K05410; EC 2.7.11.10]
* NRG1 (119036888): neuregulin 1 [K05455]
* NRG2 (119050977): neuregulin 2 [K05456]
* NRG3 (119062874): neuregulin 3 [K05457]
* SLC1A2 (119036459): excitatory amino acid transporter 2 isoform X1 [K05613]
* PINK1 (119045401): serine/threonine-protein kinase PINK1, mitochondrial [K05688; EC 2.7.11.1]
* ACTB (119041512): actin, cytoplasmic 1 [K05692]
* 119046540: actin-5C-like [K05692]
* ACTG1 (119058560): actin, cytoplasmic 2 [K05692]
* PFN3 (119035155): profilin-3 [K05759]
* PFN1 (119048602): profilin-1 [K05759]
* PFN2 (119053003): profilin-2 isoform X1 [K05759]
* PFN4 (119063841): profilin-4 [K05759]
* VDAC1 (119037617): voltage-dependent anion-selective channel protein 1 [K05862]
* PPP3R1 (119035024): calcineurin subunit B type 1 isoform X1 [K06268]
* PPP3R2 (119044841): calcineurin subunit B type 2 [K06268]
* 119054181: calcineurin B-like protein 2 [K06268]
* 119063034: calcineurin B-like protein 6 [K06268]
* ADRM1 (119055367): proteasomal ubiquitin receptor ADRM1 isoform X1 [K06691]
* PSMD9 (119060767): 26S proteasome non-ATPase regulatory subunit 9 [K06693]
* MTOR (119064071): serine/threonine-protein kinase mTOR isoform X1 [K07203; EC 2.7.11.1]
* 119038898: LOW QUALITY PROTEIN: tubulin alpha-3 chain-like [K07374]
* 119038913: tubulin alpha-3 chain-like [K07374]
* TUBA1B (119042369): tubulin alpha-1B chain [K07374]
* TUBA1A (119042383): tubulin alpha-1A chain [K07374]
* 119042392: tubulin alpha-1C chain [K07374]
* TUBA8 (119044362): tubulin alpha-8 chain [K07374]
* 119056884: tubulin alpha-4A chain [K07374]
* 119056902: tubulin alpha-1D chain [K07374]
* TUBAL3 (119057309): tubulin alpha chain-like 3 [K07374]
* 119057933: tubulin alpha-2 chain [K07374]
* 119063035: tubulin alpha [K07374]
* 128627378: tubulin alpha [K07374]
* 119035893: tubulin beta chain-like [K07375]
* TUBB4B (119036117): tubulin beta-4B chain [K07375]
* TUBB6 (119041269): tubulin beta-6 chain isoform X1 [K07375]
* 119043932: tubulin beta chain-like [K07375]
* TUBB (119046346): tubulin beta chain [K07375]
* TUBB3 (119047208): tubulin beta-3 chain isoform X1 [K07375]
* 119050603: tubulin beta-1 chain [K07375]
* 119051789: tubulin beta-2B chain [K07375]
* TUBB2A (119051790): tubulin beta-2A chain isoform X1 [K07375]
* TUBB1 (119055365): tubulin beta-1 chain [K07375]
* TUBB4A (119063792): tubulin beta-4A chain [K07375]
* PRPH (119041693): peripherin [K07607]
* RAB1A (119035077): ras-related protein Rab-1A [K07874]
* RAB5A (119048325): ras-related protein Rab-5A [K07887]
* 119050791: ras-related protein Rab-5A-like [K07887]
* RAB8A (119046771): ras-related protein Rab-8A [K07901]
* RAB39B (119055533): ras-related protein Rab-39B [K07925]
* ULK2 (119064528): serine/threonine-protein kinase ULK2 isoform X1 [K08269; EC 2.7.11.1]
* ATG13 (119064423): autophagy-related protein 13 isoform X1 [K08331]
* PIK3R4 (119048299): phosphoinositide 3-kinase regulatory subunit 4 isoform X1 [K08333; EC 2.7.11.1]
* BECN1 (119051901): beclin-1 [K08334]
* BECN2 (119053384): beclin-2 [K08334]
* 119035254: cytochrome c [K08738]
* 119035643: cytochrome c [K08738]
* 119045636: cytochrome c [K08738]
* ERN1 (119036278): serine/threonine-protein kinase/endoribonuclease IRE1 [K08852; EC 2.7.11.1, 3.1.26.-]
* EIF2AK3 (119062169): eukaryotic translation initiation factor 2-alpha kinase 3 isoform X1 [K08860; EC 2.7.11.1]
* XBP1 (119055161): X box-binding protein 1 [K09027]
* ATF6 (119052816): cyclic AMP-dependent transcription factor ATF-6 alpha [K09054]
* TPR (119049636): nucleoprotein TPR isoform X1 [K09291]
* HSPA5 (119061149): endoplasmic reticulum chaperone BiP [K09490; EC 5.6.1.10]
* KIF5A (119035670): kinesin heavy chain isoform X1 [K10396; EC 5.6.1.3]
* KIF5B (119064196): kinesin-1 heavy chain isoform X1 [K10396; EC 5.6.1.3]
* KIF5C (119065583): kinesin heavy chain [K10396; EC 5.6.1.3]
* KLC2 (119041903): kinesin light chain 2 isoform X1 [K10407]
* KLC3 (119051343): kinesin light chain 3 [K10407]
* KLC4 (119056066): kinesin light chain 4 [K10407]
* KLC1 (119063096): kinesin light chain 1 [K10407]
* DNAH7 (119038701): dynein heavy chain 7, axonemal-like [K10408]
* DNAH1 (119041458): dynein heavy chain 1, axonemal [K10408]
* DNAH14 (119044466): dynein heavy chain 14, axonemal [K10408]
* DNAH12 (119046042): dynein heavy chain 12, axonemal-like [K10408]
* DNAH7 (119046631): dynein heavy chain 7, axonemal [K10408]
* DNAH9 (119047853): dynein heavy chain 9, axonemal-like [K10408]
* DNAH8 (119050021): LOW QUALITY PROTEIN: dynein heavy chain 8, axonemal [K10408]
* DNAH2 (119053533): dynein heavy chain 2, axonemal [K10408]
* DNAH3 (119054150): dynein heavy chain 3, axonemal [K10408]
* DNAH5 (119056194): dynein heavy chain 5, axonemal [K10408]
* 119057091: dynein heavy chain 9, axonemal-like [K10408]
* DNAH17 (119058580): dynein heavy chain 17, axonemal [K10408]
* DNAH6 (119059900): LOW QUALITY PROTEIN: dynein heavy chain 6, axonemal [K10408]
* DNAH10 (119060710): dynein heavy chain 10, axonemal [K10408]
* DNAH11 (119061678): dynein heavy chain 11, axonemal [K10408]
* DNAI1 (119053855): dynein intermediate chain 1, axonemal [K10409]
* DNALI1 (119052440): axonemal dynein light intermediate polypeptide 1 [K10410]
* DNAL1 (119036151): dynein light chain 1, axonemal [K10411]
* DNAL4 (119060580): dynein light chain 4, axonemal isoform X1 [K10412]
* DCTN2 (119035662): dynactin subunit 2 isoform X1 [K10424]
* DCTN3 (119053851): dynactin subunit 3 [K10425]
* DCTN4 (119061351): dynactin subunit 4 [K10426]
* DCTN5 (119059245): dynactin subunit 5 [K10427]
* DCTN6 (119036880): dynactin subunit 6 [K10428]
* MAP1LC3B (119047056): microtubule-associated proteins 1A/1B light chain 3B [K10435]
* MAP1LC3C (119053393): microtubule-associated proteins 1A/1B light chain 3C [K10435]
* MAP1LC3A (119063229): microtubule-associated proteins 1A/1B light chain 3A [K10435]
* SETX (119059037): ATP-dependent RNA/DNA helicase, senataxin [K10706; EC 5.6.2.5, 5.6.2.3]
* VAPB (119055341): vesicle-associated membrane protein-associated protein B [K10707]
* SEM1 (119042895): 26S proteasome complex subunit SEM1 [K10881]
* 119062394: 26S proteasome complex subunit SEM1-like [K10881]
* DNAI2 (119065317): dynein intermediate chain 2, axonemal [K11143]
* NDUFB11 (119060282): NADH dehydrogenase [ubiquinone] 1 beta subcomplex subunit 11, mitochondrial [K11351]
* NDUFA12 (119060482): NADH dehydrogenase [ubiquinone] 1 alpha subcomplex subunit 12 [K11352]
* NDUFA13 (119054709): NADH dehydrogenase [ubiquinone] 1 alpha subcomplex subunit 13 [K11353]
* HDAC6 (119059773): histone deacetylase 6 isoform X1 [K11407; EC 3.5.1.98]
* TOMM40 (119034842): mitochondrial import receptor subunit TOM40 homolog [K11518]
* TOMM40L (119052507): mitochondrial import receptor subunit TOM40B isoform X1 [K11518]
* DERL1 (119064848): Derlin-1 [K11519]
* 119044132: E3 SUMO-protein ligase RanBP2 [K12172; EC 2.3.2.-]
* CHMP2B (119038286): charged multivesicular body protein 2b [K12192]
* TANK (119045646): TRAF family member-associated NF-kappa-B activator isoform X1 [K12650]
* 119053098: LOW QUALITY PROTEIN: heterogeneous nuclear ribonucleoprotein A3-like [K12741]
* 128626840: LOW QUALITY PROTEIN: heterogeneous nuclear ribonucleoprotein A1-like [K12741]
* ALYREF (119058565): THO complex subunit 4 [K12881]
* NCBP1 (119045921): nuclear cap-binding protein subunit 1 isoform X1 [K12882]
* SRSF3 (119050065): serine/arginine-rich splicing factor 3 [K12892]
* SRSF7 (119052059): serine/arginine-rich splicing factor 7 [K12896]
* 119035620: RNA-binding protein FUS [K13098]
* FUS (119051384): RNA-binding protein FUS [K13098]
* HNRNPA2B1 (119035235): heterogeneous nuclear ribonucleoprotein A2/B1 [K13158]
* MATR3 (119050986): matrin 3 [K13213]
* NOS1 (119057483): nitric oxide synthase, brain [K13240; EC 1.14.13.39]
* NOS2 (119062015): LOW QUALITY PROTEIN: nitric oxide synthase, inducible [K13241; EC 1.14.13.39]
* VCP (119048722): transitional endoplasmic reticulum ATPase [K13525]
* SEC13 (119038329): protein SEC13 homolog isoform X2 [K14004]
* NXF1 (119045483): nuclear RNA export factor 1 isoform X1 [K14284]
* NXF3 (119046093): LOW QUALITY PROTEIN: nuclear RNA export factor 3 [K14284]
* 119046096: LOW QUALITY PROTEIN: nuclear RNA export factor 2-like [K14284]
* NXT2 (119049436): NTF2-related export protein 2 [K14285]
* NXT1 (119051570): NTF2-related export protein 1 [K14285]
* NUP50 (119060179): nuclear pore complex protein Nup50 [K14295]
* NUP153 (119051262): nuclear pore complex protein Nup153 isoform X1 [K14296]
* 119041110: nucleoporin NUP100/NSP100 [K14297]
* NUP98 (119042149): nuclear pore complex protein Nup98-Nup96 isoform X1 [K14297]
* 119035432: nucleoporin GLE2-like [K14298]
* RAE1 (119040634): mRNA export factor RAE1 [K14298]
* SEH1L (119035818): nucleoporin SEH1 isoform X1 [K14299]
* NUP133 (119048516): nuclear pore complex protein Nup133 isoform X2 [K14300]
* NUP107 (119042916): nuclear pore complex protein Nup107 isoform X1 [K14301]
* NUP37 (119060506): nucleoporin Nup37 [K14302]
* NUP160 (119064461): nuclear pore complex protein Nup160 [K14303]
* NUP85 (119058633): nuclear pore complex protein Nup85 [K14304]
* NUP43 (119057871): nucleoporin Nup43 [K14305]
* NUP62 (119050612): nuclear pore glycoprotein p62 [K14306]
* NUP58 (119043244): nucleoporin p58/p45 [K14307]
* NUP54 (119052820): nucleoporin p54 isoform X1 [K14308]
* NUP93 (119046430): nuclear pore complex protein Nup93 isoform X1 [K14309]
* NUP205 (119064239): nuclear pore complex protein Nup205 [K14310]
* NUP188 (119050754): nucleoporin NUP188 [K14311]
* NUP155 (119037005): nuclear pore complex protein Nup155 [K14312]
* NUP35 (119055830): nucleoporin NUP35 isoform X1 [K14313]
* NUP210L (119061795): nuclear pore membrane glycoprotein 210-like [K14314]
* NUP210 (119065380): nuclear pore membrane glycoprotein 210 [K14314]
* NDC1 (119061313): nucleoporin NDC1 isoform X1 [K14315]
* POM121L2 (119039138): POM121-like protein 2 [K14316]
* 119056344: nuclear pore complex protein Nup121 [K14316]
* NUP214 (119059007): nuclear pore complex protein Nup214 isoform X1 [K14317]
* NUP88 (119048606): nuclear pore complex protein Nup88 isoform X2 [K14318]
* SQSTM1 (119042610): sequestosome-1 [K14381]
* ACTR1B (119055994): beta-centractin [K16575]
* ACTR1A (119059665): alpha-centractin [K16575]
* ACTR10 (119045110): actin-related protein 10 [K16576]
* ANG (119036569): angiogenin [K16631; EC 3.1.27.-]
* ANXA7 (119038123): annexin A7/11 [K17095]
* ANXA11 (119056935): annexin A7/11 [K17095]
* RB1CC1 (119048061): RB1-inducible coiled-coil protein 1 isoform X1 [K17589]
* ATG14 (119057075): beclin 1-associated autophagy-related key regulator [K17889]
* ATG2B (119037909): autophagy-related protein 2 homolog B [K17906]
* ATG2A (119050250): autophagy-related protein 2 homolog A isoform X1 [K17906]
* WIPI1 (119036337): WD repeat domain phosphoinositide-interacting protein 1 [K17908]
* WIPI2 (119043807): WD repeat domain phosphoinositide-interacting protein 2 [K17908]
* AMBRA1 (119064443): activating molecule in BECN1-regulated autophagy protein 1 isoform X1 [K17985]
* GLE1 (119052998): mRNA export factor GLE1 [K18723]
* SPG11 (119054141): spatacsin [K19026]
* ATG101 (119043420): autophagy-related protein 101 [K19730]
* OPTN (119048016): optineurin isoform X1 [K19946]
* SIGMAR1 (119053849): sigma non-opioid intracellular receptor 1 isoform X1 [K20719]
* MCU (119038081): calcium uniporter protein, mitochondrial isoform X1 [K20858]
* NRBF2 (119059133): nuclear receptor-binding factor 2 isoform X1 [K21246]
* ULK1 (119060692): serine/threonine-protein kinase ULK1 [K21357; EC 2.7.11.1]
* CHCHD10 (119059221): coiled-coil-helix-coiled-coil-helix domain-containing protein 10 [K22759]
* FIG4 (119059405): phosphatidylinositol 3,5-bisphosphate 5-phosphatase [K22913; EC 3.1.3.-]
* TARDBP (119064149): TAR DNA-binding protein 43 [K23600]
* C9orf72 (119047617): guanine nucleotide exchange C9orf72 homolog [K23609]
* WDR41 (119048149): WD repeat-containing protein 41 [K23610]
* SMCR8 (119062239): guanine nucleotide exchange protein SMCR8 [K23611]
* ATXN2 (119040443): ataxin-2 [K23625]
* ATXN2L (119045366): ataxin-2 [K23625]
